A KEGG organism pathway
Organism: Oreochromis aureus (blue tilapia) (Eukaryotes > Animals > Fishes > other Teleostei)
The steps and any description are KEGG's general ones. This genome's genes are matched to them by orthology.

## Reaction sequence 1 (genes listed for only part of it)
Step 1: 5-Phospho-alpha-D-ribose 1-diphosphate + L-Glutamine => 5-Phosphoribosylamine. 5-Phosphoribosylamine + Diphosphate + L-Glutamate <=> L-Glutamine + 5-Phospho-alpha-D-ribose 1-diphosphate + H2O (R01072, EC 2.4.2.14). Catalysed by amidophosphoribosyltransferase: 116321116, ppat (116331055).
Step 2: 5-Phosphoribosylamine => 5'-Phosphoribosylglycinamide. ATP + 5-Phosphoribosylamine + Glycine <=> ADP + Orthophosphate + 5'-Phosphoribosylglycinamide (R04144, EC 6.3.4.13). Catalysed by phosphoribosylamine--glycine ligase / phosphoribosylglycinamide formyltransferase / phosphoribosylformylglycinamidine cyclo-ligase: gart (116318479).
Step 3: 5'-Phosphoribosylglycinamide => 5'-Phosphoribosyl-N-formylglycinamide. 10-Formyltetrahydrofolate + 5'-Phosphoribosylglycinamide <=> Tetrahydrofolate + 5'-Phosphoribosyl-N-formylglycinamide (R04325, EC 2.1.2.2). Catalysed by phosphoribosylamine--glycine ligase / phosphoribosylglycinamide formyltransferase / phosphoribosylformylglycinamidine cyclo-ligase: gart.
Step 4: 5'-Phosphoribosyl-N-formylglycinamide => 2-(Formamido)-N1-(5'-phosphoribosyl)acetamidine. ATP + 5'-Phosphoribosyl-N-formylglycinamide + L-Glutamine + H2O <=> ADP + Orthophosphate + 2-(Formamido)-N1-(5'-phosphoribosyl)acetamidine + L-Glutamate (R04463, EC 6.3.5.3). Catalysed by phosphoribosylformylglycinamidine synthase: pfas (116331087).
Step 5: 2-(Formamido)-N1-(5'-phosphoribosyl)acetamidine => Aminoimidazole ribotide. ATP + 2-(Formamido)-N1-(5'-phosphoribosyl)acetamidine <=> ADP + Orthophosphate + Aminoimidazole ribotide (R04208, EC 6.3.3.1). Catalysed by phosphoribosylamine--glycine ligase / phosphoribosylglycinamide formyltransferase / phosphoribosylformylglycinamidine cyclo-ligase: gart.
Step 6: Aminoimidazole ribotide => 5-Carboxyamino-1-(5-phospho-D-ribosyl)imidazole. Reaction R07404. No gene is listed for this step.
Step 7: 5-Carboxyamino-1-(5-phospho-D-ribosyl)imidazole <=> 1-(5-Phospho-D-ribosyl)-5-amino-4-imidazolecarboxylate. Reaction R07405. No gene is listed for this step.
Alternative to steps 6-7: Aminoimidazole ribotide <=> 1-(5-Phospho-D-ribosyl)-5-amino-4-imidazolecarboxylate. 1-(5-Phospho-D-ribosyl)-5-amino-4-imidazolecarboxylate <=> Aminoimidazole ribotide + CO2 (R04209, EC 4.1.1.21). Catalysed by phosphoribosylaminoimidazole carboxylase / phosphoribosylaminoimidazole-succinocarboxamide synthase: 116316740, paics (116331053), 116334329, 120434429.
Step 8: 1-(5-Phospho-D-ribosyl)-5-amino-4-imidazolecarboxylate <=> 1-(5'-Phosphoribosyl)-5-amino-4-(N-succinocarboxamide)-imidazole. ATP + 1-(5-Phospho-D-ribosyl)-5-amino-4-imidazolecarboxylate + L-Aspartate <=> ADP + Orthophosphate + 1-(5'-Phosphoribosyl)-5-amino-4-(N-succinocarboxamide)-imidazole (R04591, EC 6.3.2.6). Catalysed by phosphoribosylaminoimidazole carboxylase / phosphoribosylaminoimidazole-succinocarboxamide synthase: 116316740, paics, 116334329, 120434429.
Step 9: 1-(5'-Phosphoribosyl)-5-amino-4-(N-succinocarboxamide)-imidazole <=> 1-(5'-Phosphoribosyl)-5-amino-4-imidazolecarboxamide. 1-(5'-Phosphoribosyl)-5-amino-4-(N-succinocarboxamide)-imidazole <=> Fumarate + 1-(5'-Phosphoribosyl)-5-amino-4-imidazolecarboxamide (R04559, EC 4.3.2.2). Catalysed by adenylosuccinate lyase: adsl (116320552), 116327825, 116327833, 116333550, 120439956.
Step 10: 1-(5'-Phosphoribosyl)-5-amino-4-imidazolecarboxamide => 1-(5'-Phosphoribosyl)-5-formamido-4-imidazolecarboxamide. 10-Formyltetrahydrofolate + 1-(5'-Phosphoribosyl)-5-amino-4-imidazolecarboxamide <=> Tetrahydrofolate + 1-(5'-Phosphoribosyl)-5-formamido-4-imidazolecarboxamide (R04560, EC 2.1.2.3). Catalysed by phosphoribosylaminoimidazolecarboxamide formyltransferase / IMP cyclohydrolase: atic (116311690).
Step 11: 1-(5'-Phosphoribosyl)-5-formamido-4-imidazolecarboxamide <=> IMP. IMP + H2O <=> 1-(5'-Phosphoribosyl)-5-formamido-4-imidazolecarboxamide (R01127, EC 3.5.4.10). Catalysed by phosphoribosylaminoimidazolecarboxamide formyltransferase / IMP cyclohydrolase: atic.

## Reaction sequence 2
Step 1: AMP => IMP. AMP + H2O <=> IMP + Ammonia (R00181, EC 3.5.4.6). Catalysed by AMP deaminase: ampd2b (116309762), ampd3b (116313977), ampd3a (116317236), ampd1 (116317410), 116333810.
Step 2: IMP => Inosine. IMP + H2O <=> Inosine + Orthophosphate (R01126, EC 3.1.3.5). Catalysed by 5'-nucleotidase: nt5c1bb (116312739), nt5c1aa (116315971), 116317489, 116322287, 116322371, nt5c2l1 (116322390), 116328635, 116330205, nt5c2b (116331099), 116331978, nt5c2a (116332168), 120435002; 5'-nucleotidase: nt5e (116332902), 116334805.
Step 3: From the substrate of step 1: AMP => Adenosine. AMP + H2O <=> Adenosine + Orthophosphate (R00183, EC 3.1.3.5). Catalysed by 5'-nucleotidase: nt5c1bb, nt5c1aa, 116317489, 116322287, 116322371, nt5c2l1, 116328635, 116330205, nt5c2b, 116331978, nt5c2a, 120435002; 5'-nucleotidase: nt5e, 116334805.
Step 4: Adenosine => Inosine. Adenosine + H2O <=> Inosine + Ammonia (R01560, EC 3.5.4.4). Catalysed by adenosine deaminase: ada (116309200); purine-nucleoside/S-methyl-5'-thioadenosine phosphorylase / adenosine deaminase: lacc1 (116325678); adenosine deaminase CECR1: ada2a (116309411), ada2b (116335708).
Step 5: Inosine <=> Hypoxanthine. Inosine + Orthophosphate <=> Hypoxanthine + alpha-D-Ribose 1-phosphate (R01863, EC 2.4.2.1). Catalysed by purine-nucleoside phosphorylase: pnp5a (116314342), pnp4a (116315046), pnp6 (116315834), 116326705; purine-nucleoside/S-methyl-5'-thioadenosine phosphorylase / adenosine deaminase: lacc1.
Step 6: Hypoxanthine => Xanthine. Hypoxanthine + NAD+ + H2O <=> Xanthine + NADH + H+ (R01768, EC 1.17.1.4). Catalysed by xanthine dehydrogenase/oxidase: xdh (116325034). Alternatively: Hypoxanthine + Oxygen + H2O <=> Xanthine + Hydrogen peroxide (R01769, EC 1.17.3.2). Catalysed by xanthine dehydrogenase/oxidase: xdh.
Step 7: Xanthine => Urate. Xanthine + NAD+ + H2O <=> Urate + NADH + H+ (R02103, EC 1.17.1.4). Catalysed by xanthine dehydrogenase/oxidase: xdh. Alternatively: Xanthine + H2O + Oxygen <=> Urate + Hydrogen peroxide (R02107, EC 1.17.3.2). Catalysed by xanthine dehydrogenase/oxidase: xdh.

## Reaction sequence 3
Step 1: Xanthine => Urate. Reaction R02103 (xdh), as in step 7 of reaction sequence 2. Alternatively: Reaction R02107 (xdh), as in step 7 of reaction sequence 2.
Step 2: Urate => 5-Hydroxyisourate. Urate + Oxygen + H2O <=> 5-Hydroxyisourate + Hydrogen peroxide (R02106, EC 1.7.3.3). Catalysed by urate oxidase: uox (116333045).
Step 3: 5-Hydroxyisourate => 5-Hydroxy-2-oxo-4-ureido-2,5-dihydro-1H-imidazole-5-carboxylate. 5-Hydroxyisourate + H2O <=> 5-Hydroxy-2-oxo-4-ureido-2,5-dihydro-1H-imidazole-5-carboxylate (R06601, EC 3.5.2.17). Catalysed by 5-hydroxyisourate hydrolase: 116325251, uraha (116335781).
Step 4: 5-Hydroxy-2-oxo-4-ureido-2,5-dihydro-1H-imidazole-5-carboxylate => (S)-Allantoin. 5-Hydroxy-2-oxo-4-ureido-2,5-dihydro-1H-imidazole-5-carboxylate <=> (S)-Allantoin + CO2 (R06604, EC 4.1.1.97). Catalysed by 2-oxo-4-hydroxy-4-carboxy-5-ureidoimidazoline decarboxylase: urad (116320652).
Step 5: (S)-Allantoin <=> Allantoate. (S)-Allantoin + H2O <=> Allantoate (R02425, EC 3.5.2.5). Catalysed by allantoinase: zgc:103559 (116312966).
Step 6: Allantoate <=> Urea. Allantoate + H2O <=> (S)-Ureidoglycolate + Urea (R02422, EC 3.5.3.4). Catalysed by allantoicase: allc (116312445).

## Reaction sequence 4
Step 1: IMP => N6-(1,2-Dicarboxyethyl)-AMP. GTP + IMP + L-Aspartate <=> GDP + Orthophosphate + N6-(1,2-Dicarboxyethyl)-AMP (R01135, EC 6.3.4.4). Catalysed by adenylosuccinate synthase: adss1 (116322332), adss2 (116325747), adss2l (116329135).
Step 2: N6-(1,2-Dicarboxyethyl)-AMP => AMP. N6-(1,2-Dicarboxyethyl)-AMP <=> Fumarate + AMP (R01083, EC 4.3.2.2). Catalysed by adenylosuccinate lyase: adsl, 116327825, 116327833, 116333550, 120439956.
Step 3: AMP <=> ADP. ATP + AMP <=> 2 ADP (R00127, EC 2.7.4.3). Catalysed by adenylate kinase: 116311134, ak5 (116313348), 116316394, ak7b (116323939), ak8 (116324077), ak1 (116331827), 116331926, 116331942, ak4 (116336347); adenylate kinase: ak6 (116312886); adenylate/nucleoside-diphosphate kinase: ak9 (116310663). Alternatively: Nucleoside triphosphate + AMP <=> NDP + ADP (R00333, EC 2.7.4.10). Catalysed by nucleoside-triphosphate--adenylate kinase: ak3 (116335224).
Step 4: ADP <=> ATP. ATP + NDP <=> ADP + Nucleoside triphosphate (R00331, EC 2.7.4.6). Catalysed by nucleoside-diphosphate kinase: 116311506, nme7 (116312989), 116313564, nme6 (116314088), nme3 (116314569), nme4 (116314585); adenylate/nucleoside-diphosphate kinase: ak9.

## Reaction sequence 5
Step 1: IMP => Xanthosine 5'-phosphate. IMP + NAD+ + H2O <=> Xanthosine 5'-phosphate + NADH + H+ (R01130, EC 1.1.1.205). Catalysed by IMP dehydrogenase: impdh1a (116318325), impdh2 (116324679), impdh1b (116335063).
Step 2: Xanthosine 5'-phosphate => GMP. ATP + Xanthosine 5'-phosphate + Ammonia <=> AMP + Diphosphate + GMP (R01230, EC 6.3.5.2). Catalysed by GMP synthase (glutamine-hydrolysing): gmps (116330362). Alternatively: ATP + Xanthosine 5'-phosphate + L-Glutamine + H2O <=> AMP + Diphosphate + GMP + L-Glutamate (R01231, EC 6.3.5.2). Catalysed by GMP synthase (glutamine-hydrolysing): gmps.
Step 3: GMP <=> GDP. ATP + GMP <=> ADP + GDP (R00332, EC 2.7.4.8). Catalysed by guanylate kinase: guk1a (116318662), guk1b (116324999).
Step 4: GDP <=> GTP. ATP + GDP <=> ADP + GTP (R00330, EC 2.7.4.6). Catalysed by nucleoside-diphosphate kinase: 116311506, nme7, 116313564, nme6, nme3, nme4; adenylate/nucleoside-diphosphate kinase: ak9.

## Reaction sequence 6
Step 1: GMP => Guanosine. GMP + H2O <=> Guanosine + Orthophosphate (R01227, EC 3.1.3.5). Catalysed by 5'-nucleotidase: nt5c1bb, nt5c1aa, 116317489, 116322287, 116322371, nt5c2l1, 116328635, 116330205, nt5c2b, 116331978, nt5c2a, 120435002; 5'-nucleotidase: nt5e, 116334805.
Step 2: Guanosine <=> Guanine. Guanosine + Orthophosphate <=> Guanine + alpha-D-Ribose 1-phosphate (R02147, EC 2.4.2.1). Catalysed by purine-nucleoside phosphorylase: pnp5a, pnp4a, pnp6, 116326705; purine-nucleoside/S-methyl-5'-thioadenosine phosphorylase / adenosine deaminase: lacc1.
Step 3: Guanine => Xanthine. Guanine + H2O <=> Xanthine + Ammonia (R01676, EC 3.5.4.3). Catalysed by guanine deaminase: gda (116310227).
Step 4: Xanthine => Urate. Reaction R02103 (xdh), as in step 7 of reaction sequence 2. Alternatively: Reaction R02107 (xdh), as in step 7 of reaction sequence 2.

## Reaction sequence 7
Step 1: ADP => dADP. dADP + Thioredoxin disulfide + H2O <=> Thioredoxin + ADP (R02017, EC 1.17.4.1). Catalysed by ribonucleoside-diphosphate reductase subunit M1: 116323629, 116330274; ribonucleoside-diphosphate reductase subunit M2: 116312537, rrm2b (116322376).
Step 2: dADP <=> dATP. ATP + dADP <=> ADP + dATP (R01137, EC 2.7.4.6). Catalysed by nucleoside-diphosphate kinase: 116311506, nme7, 116313564, nme6, nme3, nme4; adenylate/nucleoside-diphosphate kinase: ak9.
Step 3: New starting compound: GDP => dGDP. dGDP + Thioredoxin disulfide + H2O <=> GDP + Thioredoxin (R02019, EC 1.17.4.1). Catalysed by ribonucleoside-diphosphate reductase subunit M1: 116323629, 116330274; ribonucleoside-diphosphate reductase subunit M2: 116312537, rrm2b.
Step 4: dGDP <=> dGTP. ATP + dGDP <=> ADP + dGTP (R01857, EC 2.7.4.6). Catalysed by nucleoside-diphosphate kinase: 116311506, nme7, 116313564, nme6, nme3, nme4; adenylate/nucleoside-diphosphate kinase: ak9.
Step 5: New starting compound: CDP => dCDP. dCDP + Thioredoxin disulfide + H2O <=> Thioredoxin + CDP (R02024, EC 1.17.4.1). Catalysed by ribonucleoside-diphosphate reductase subunit M1: 116323629, 116330274; ribonucleoside-diphosphate reductase subunit M2: 116312537, rrm2b.
Step 6: dCDP => dCTP. ATP + dCDP <=> ADP + dCTP (R02326, EC 2.7.4.6). Catalysed by nucleoside-diphosphate kinase: 116311506, nme7, 116313564, nme6, nme3, nme4; adenylate/nucleoside-diphosphate kinase: ak9.
Step 7: New starting compound: UDP => dUDP. dUDP + Thioredoxin disulfide + H2O <=> Thioredoxin + UDP (R02018, EC 1.17.4.1). Catalysed by ribonucleoside-diphosphate reductase subunit M1: 116323629, 116330274; ribonucleoside-diphosphate reductase subunit M2: 116312537, rrm2b.
Step 8: dUDP => dUTP. ATP + dUDP <=> ADP + dUTP (R02331, EC 2.7.4.6). Catalysed by nucleoside-diphosphate kinase: 116311506, nme7, 116313564, nme6, nme3, nme4; adenylate/nucleoside-diphosphate kinase: ak9.

## Further reactions
D-Ribose 5-phosphate => 5-Phospho-alpha-D-ribose 1-diphosphate. ATP + D-Ribose 5-phosphate <=> AMP + 5-Phospho-alpha-D-ribose 1-diphosphate (R01049, EC 2.7.6.1). Catalysed by ribose-phosphate pyrophosphokinase: 116323111, prps1b (116324584).
1-(5'-Phosphoribosyl)-5-amino-4-imidazolecarboxamide <=> 5-Amino-4-imidazolecarboxyamide. 1-(5'-Phosphoribosyl)-5-amino-4-imidazolecarboxamide + Diphosphate <=> 5-Amino-4-imidazolecarboxyamide + 5-Phospho-alpha-D-ribose 1-diphosphate (R04378, EC 2.4.2.7). Catalysed by adenine phosphoribosyltransferase: aprt (116333037).
Hypoxanthine => IMP. IMP + Diphosphate <=> Hypoxanthine + 5-Phospho-alpha-D-ribose 1-diphosphate (R01132, EC 2.4.2.8). Catalysed by hypoxanthine phosphoribosyltransferase: hprt1l (116318298), hprt1 (116329400).
Adenine <=> Deoxyadenosine. Deoxyadenosine + Orthophosphate <=> Adenine + 2-Deoxy-D-ribose 1-phosphate (R02557, EC 2.4.2.1). Catalysed by purine-nucleoside phosphorylase: pnp5a, pnp4a, pnp6, 116326705.
Deoxyadenosine => dAMP. ATP + Deoxyadenosine <=> ADP + dAMP (R02089, EC 2.7.1.76). Catalysed by deoxycitidine/deoxyadenosine/deoxyguanosine kinase: dck (116316089), zgc:110540 (116331676).
dAMP <=> dADP. ATP + dAMP <=> ADP + dADP (R01547, EC 2.7.4.3). Catalysed by adenylate kinase: 116311134, ak5, 116316394, ak7b, ak8, ak1, 116331926, 116331942, ak4; adenylate kinase: ak6; adenylate/nucleoside-diphosphate kinase: ak9.
dAMP <=> Deoxyadenosine. dAMP + H2O <=> Deoxyadenosine + Orthophosphate (R02088, EC 3.1.3.5, 3.1.3.89). Catalysed by 5'-nucleotidase: nt5c1bb, nt5c1aa, 116317489, 116322287, 116322371, nt5c2l1, 116328635, 116330205, nt5c2b, 116331978, nt5c2a, 120435002; 5'-deoxynucleotidase: hddc2 (116309532); 5'-nucleotidase: nt5e, 116334805.
Deoxyadenosine => Deoxyinosine. Deoxyadenosine + H2O <=> Deoxyinosine + Ammonia (R02556, EC 3.5.4.4). Catalysed by adenosine deaminase: ada; adenosine deaminase CECR1: ada2a, ada2b.
Deoxyinosine <=> Hypoxanthine. Deoxyinosine + Orthophosphate <=> Hypoxanthine + 2-Deoxy-D-ribose 1-phosphate (R02748, EC 2.4.2.1). Catalysed by purine-nucleoside phosphorylase: pnp5a, pnp4a, pnp6, 116326705.
Adenine => 8-Hydroxyadenine. Adenine + NAD+ + H2O <=> 8-Hydroxyadenine + NADH + H+ (R12987, EC 1.17.1.4). Catalysed by xanthine dehydrogenase/oxidase: xdh.
8-Hydroxyadenine => 2,8-Dihydroxyadenine. 8-Hydroxyadenine + NAD+ + H2O <=> 2,8-Dihydroxyadenine + NADH + H+ (R12988, EC 1.17.1.4). Catalysed by xanthine dehydrogenase/oxidase: xdh.
8-Hydroxyadenine => 2,8-Dihydroxyadenine. 8-Hydroxyadenine + H2O + Oxygen <=> 2,8-Dihydroxyadenine + Hydrogen peroxide (R12990, EC 1.17.3.2). Catalysed by xanthine dehydrogenase/oxidase: xdh.
Adenine => 8-Hydroxyadenine. Adenine + H2O + Oxygen <=> 8-Hydroxyadenine + Hydrogen peroxide (R12989, EC 1.17.3.2). Catalysed by xanthine dehydrogenase/oxidase: xdh.
AMP <=> Adenine. AMP + Diphosphate <=> Adenine + 5-Phospho-alpha-D-ribose 1-diphosphate (R00190, EC 2.4.2.7). Catalysed by adenine phosphoribosyltransferase: aprt.
Adenosine <=> AMP. ATP + Adenosine <=> ADP + AMP (R00185, EC 2.7.1.20). Catalysed by adenosine kinase: 116322743, 116327514.
Adenosine <=> Adenine. Adenosine + Orthophosphate <=> Adenine + alpha-D-Ribose 1-phosphate (R01561, EC 2.4.2.1). Catalysed by purine-nucleoside phosphorylase: pnp5a, pnp4a, pnp6, 116326705; purine-nucleoside/S-methyl-5'-thioadenosine phosphorylase / adenosine deaminase: lacc1.
Xanthine => Xanthosine 5'-phosphate. Xanthosine 5'-phosphate + Diphosphate <=> Xanthine + 5-Phospho-alpha-D-ribose 1-diphosphate (R02142, EC 2.4.2.8). Catalysed by hypoxanthine phosphoribosyltransferase: hprt1l, hprt1.
Xanthosine 5'-phosphate => Xanthosine. Xanthosine 5'-phosphate + H2O <=> Xanthosine + Orthophosphate (R02719, EC 3.1.3.5). Catalysed by 5'-nucleotidase: nt5c1bb, nt5c1aa, 116317489, 116322287, 116322371, nt5c2l1, 116328635, 116330205, nt5c2b, 116331978, nt5c2a, 120435002; 5'-nucleotidase: nt5e, 116334805.
Xanthosine <=> Xanthine. Xanthosine + Orthophosphate <=> Xanthine + alpha-D-Ribose 1-phosphate (R02297, EC 2.4.2.1). Catalysed by purine-nucleoside phosphorylase: pnp5a, pnp4a, pnp6, 116326705.
ADP => AMP. ADP + H2O <=> AMP + Orthophosphate (R00122, EC 3.6.1.5). Catalysed by apyrase: entpd3 (116322571), entpd1 (116328777).
P1,P4-Bis(5'-adenosyl)tetraphosphate => ATP. P1,P4-Bis(5'-adenosyl)tetraphosphate + H2O <=> ATP + AMP (R00184, EC 3.6.1.17). Catalysed by bis(5'-nucleosidyl)-tetraphosphatase: nudt2 (116326528).
ATP => ADP. ATP + H2O <=> ADP + Orthophosphate (R00086, EC 3.6.1.15, 3.6.1.5). Catalysed by apyrase: entpd3, entpd1; nucleoside-triphosphatase: ntpcr (116318574).
ATP => AMP. ATP + H2O <=> AMP + Diphosphate (R00087, EC 3.6.1.9). Catalysed by ectonucleotide pyrophosphatase/phosphodiesterase family member 1/3: 116317227, enpp1 (116324145).
ATP => 3',5'-Cyclic AMP. ATP <=> 3',5'-Cyclic AMP + Diphosphate (R00089, EC 4.6.1.1). Catalysed by adenylate cyclase 1: adcy1a (116314396), 116318699; adenylate cyclase 2: adcy2b (116313447), adcy2a (116329362); adenylate cyclase 3: 116309546, adcy3a (116316197); adenylate cyclase 5: adcy5 (116314774); adenylate cyclase 6: 116310917, adcy6b (116325822); adenylate cyclase 7: adcy7 (116325574); adenylate cyclase 8: si:dkey-206f10.1 (116310796), adcy8 (116316516), 116325033; adenylate cyclase 9: adcy9a (116310579), 116321439.
3',5'-Cyclic AMP => AMP. 3',5'-Cyclic AMP + H2O <=> AMP (R00191, EC 3.1.4.17, 3.1.4.53). Catalysed by cAMP-specific phosphodiesterase 4: pde4ca (116314571), 116318379, pde4a (116321431), pde4d (116328870), 116329979, 116332018, pde4ba (116335039); cGMP-inhibited 3',5'-cyclic phosphodiesterase B: pde3b (116327193); dual 3',5'-cyclic-AMP and -GMP phosphodiesterase 11: pde11a (116323046), pde11al (116325363); calcium/calmodulin-dependent 3',5'-cyclic nucleotide phosphodiesterase: 116320740, pde1a (116326976), pde1ca (116333018), pde1cb (116333940); cGMP-dependent 3',5'-cyclic phosphodiesterase: pde2a (116313826); high affinity cAMP-specific 3',5'-cyclic phosphodiesterase 7: 116309563, pde7a (116319769); high affinity cAMP-specific and IBMX-insensitive 3',5'-cyclic phosphodiesterase 8: pde8a (116311663), pde8b (116315915); cAMP and cAMP-inhibited cGMP 3',5'-cyclic phosphodiesterase 10: pde10a (116314159); cGMP-inhibited 3',5'-cyclic phosphodiesterase A: 116322886, 116332615.
GMP => IMP. IMP + Ammonia + NADP+ <=> GMP + NADPH + H+ (R01134, EC 1.7.1.7). Catalysed by GMP reductase: gmpr (116322322), gmpr2 (116333570), 120433519.
Guanine => GMP. GMP + Diphosphate <=> Guanine + 5-Phospho-alpha-D-ribose 1-diphosphate (R01229, EC 2.4.2.8). Catalysed by hypoxanthine phosphoribosyltransferase: hprt1l, hprt1.
GDP => GMP. GDP + H2O <=> GMP + Orthophosphate (R00328, EC 3.6.1.5, 3.6.1.6). Catalysed by apyrase: entpd3, entpd1; ectonucleoside triphosphate diphosphohydrolase 5/6: entpd6 (116312797), 116332227, entpd5a (116335865); soluble calcium-activated nucleotidase 1: cant1a (116325233), cant1b (116330955); ectonucleoside triphosphate diphosphohydrolase 4: entpd4 (116310234).
dGTP => dGMP. dGTP + H2O <=> dGMP + Diphosphate (R01855, EC 3.6.1.-). Catalysed by XTP/dITP diphosphohydrolase: itpa (116331152).
dGMP <=> Deoxyguanosine. dGMP + H2O <=> Deoxyguanosine + Orthophosphate (R01968, EC 3.1.3.5, 3.1.3.89). Catalysed by 5'-nucleotidase: nt5c1bb, nt5c1aa, 116317489, 116322287, 116322371, nt5c2l1, 116328635, 116330205, nt5c2b, 116331978, nt5c2a, 120435002; 5'-deoxynucleotidase: hddc2; 5'-nucleotidase: nt5e, 116334805.
Deoxyguanosine <=> dGMP. ATP + Deoxyguanosine <=> ADP + dGMP (R01967, EC 2.7.1.113). Catalysed by deoxycitidine/deoxyadenosine/deoxyguanosine kinase: dck, zgc:110540; deoxyguanosine kinase: dguok (116332523).
dGMP <=> dGDP. ATP + dGMP <=> ADP + dGDP (R02090, EC 2.7.4.8). Catalysed by guanylate kinase: guk1a, guk1b.
N6-Succino-2-amino-2'-deoxyadenylate => dZMP. N6-Succino-2-amino-2'-deoxyadenylate <=> dZMP + Fumarate (R12851, EC 4.3.2.2). Catalysed by adenylosuccinate lyase: adsl, 116327825, 116327833, 116333550, 120439956.
dZMP => dZDP. dZMP + ATP <=> dZDP + ADP (R12852, EC 2.7.4.8). Catalysed by guanylate kinase: guk1a, guk1b.
dZDP => dZTP. dZDP + ATP <=> dZTP + ADP (R12853, EC 2.7.4.6). Catalysed by nucleoside-diphosphate kinase: 116311506, nme7, 116313564, nme6, nme3, nme4.
Deoxyguanosine <=> Guanine. Deoxyguanosine + Orthophosphate <=> Guanine + 2-Deoxy-D-ribose 1-phosphate (R01969, EC 2.4.2.1). Catalysed by purine-nucleoside phosphorylase: pnp5a, pnp4a, pnp6, 116326705.
GTP => GDP. GTP + H2O <=> GDP + Orthophosphate (R00335, EC 3.6.1.5). Catalysed by apyrase: entpd3, entpd1.
GTP => GMP. GTP + H2O <=> GMP + Diphosphate (R00426, EC 3.6.1.9). Catalysed by ectonucleotide pyrophosphatase/phosphodiesterase family member 1/3: 116317227, enpp1.
Guanosine 3'-diphosphate 5'-triphosphate <=> Guanosine 3',5'-bis(diphosphate). Guanosine 3'-diphosphate 5'-triphosphate + H2O <=> Guanosine 3',5'-bis(diphosphate) + Orthophosphate (R03409, EC 3.6.1.11). Catalysed by exopolyphosphatase: prune1 (116327646).
Guanosine 3',5'-bis(diphosphate) <=> GDP. Guanosine 3',5'-bis(diphosphate) + H2O <=> GDP + Diphosphate (R00336, EC 3.1.7.2). Catalysed by guanosine-3',5'-bis(diphosphate) 3'-pyrophosphohydrolase: hddc3 (116324395).
GTP => 3',5'-Cyclic GMP. GTP <=> 3',5'-Cyclic GMP + Diphosphate (R00434, EC 4.6.1.1, 4.6.1.2). Catalysed by adenylate cyclase 1: adcy1a, 116318699; adenylate cyclase 2: adcy2b, adcy2a; adenylate cyclase 3: 116309546, adcy3a; adenylate cyclase 5: adcy5; adenylate cyclase 6: 116310917, adcy6b; adenylate cyclase 7: adcy7; adenylate cyclase 8: si:dkey-206f10.1, adcy8, 116325033; adenylate cyclase 9: adcy9a, 116321439; guanylate cyclase soluble subunit alpha: gucy1a2 (116323052), gucy1a1 (116329994); guanylate cyclase soluble subunit beta: gucy1b2 (116314756), gucy1b1 (116329995); heat-stable enterotoxin receptor: gucy2cb (116327271), gucy2ca (116327864); guanylate cyclase 2D/E: 116334465; guanylate cyclase 2F: gc2 (116334023), gucy2f (116334924); atrial natriuretic peptide receptor 1: npr1a (116320795), npr1b (116327706); atrial natriuretic peptide receptor 2: 116324894, 116335898; guanylate cyclase 2G: gucy2g (116324364).
3',5'-Cyclic GMP => GMP. 3',5'-Cyclic GMP + H2O <=> GMP (R01234, EC 3.1.4.17, 3.1.4.35). Catalysed by rod cGMP-specific 3',5'-cyclic phosphodiesterase subunit alpha: pde6a (116309412); cGMP-inhibited 3',5'-cyclic phosphodiesterase B: pde3b; dual 3',5'-cyclic-AMP and -GMP phosphodiesterase 11: pde11a, pde11al; calcium/calmodulin-dependent 3',5'-cyclic nucleotide phosphodiesterase: 116320740, pde1a, pde1ca, pde1cb; rod cGMP-specific 3',5'-cyclic phosphodiesterase subunit beta: pde6b (116335187); cone cGMP-specific 3',5'-cyclic phosphodiesterase subunit alpha': pde6c (116329851); retinal rod rhodopsin-sensitive cGMP 3',5'-cyclic phosphodiesterase subunit delta: pde6d (116320859); retinal cone rhodopsin-sensitive cGMP 3',5'-cyclic phosphodiesterase subunit gamma: 116329703; high affinity cGMP-specific 3',5'-cyclic phosphodiesterase 9: pde9aa (116312845), pde9ac (116328173), 116335009; cGMP-specific 3',5'-cyclic phosphodiesterase: pde5ab (116311190), pde5aa (116325966); cGMP-dependent 3',5'-cyclic phosphodiesterase: pde2a; cAMP and cAMP-inhibited cGMP 3',5'-cyclic phosphodiesterase 10: pde10a; cGMP-inhibited 3',5'-cyclic phosphodiesterase A: 116322886, 116332615.
GTP => P1,P4-Bis(5'-guanosyl) tetraphosphate. P1,P4-Bis(5'-guanosyl) tetraphosphate + H2O <=> GTP + GMP (R01232, EC 3.6.1.17). Catalysed by bis(5'-nucleosidyl)-tetraphosphatase: nudt2.
P1,P3-Bis(5'-adenosyl) triphosphate => ADP. P1,P3-Bis(5'-adenosyl) triphosphate + H2O <=> ADP + AMP (R00187, EC 3.6.1.29). Catalysed by bis(5'-adenosyl)-triphosphatase: fhit (116332785); ectonucleotide pyrophosphatase/phosphodiesterase family member 4: enpp4 (116334390).
ITP => IDP. ITP + H2O <=> IDP + Orthophosphate (R00719, EC 3.6.1.5). Catalysed by apyrase: entpd3, entpd1.
IDP <=> ITP. ATP + IDP <=> ADP + ITP (R00722, EC 2.7.4.6). Catalysed by nucleoside-diphosphate kinase: 116311506, nme7, 116313564, nme6, nme3, nme4; adenylate/nucleoside-diphosphate kinase: ak9.
ITP => IMP. ITP + H2O <=> IMP + Diphosphate (R00720, EC 3.6.1.66). Catalysed by XTP/dITP diphosphohydrolase: itpa.
IDP => IMP. IDP + H2O <=> IMP + Orthophosphate (R00961, EC 3.6.1.5, 3.6.1.6, 3.6.1.64). Catalysed by apyrase: entpd3, entpd1; ectonucleoside triphosphate diphosphohydrolase 5/6: entpd6, 116332227, entpd5a; soluble calcium-activated nucleotidase 1: cant1a, cant1b; ectonucleoside triphosphate diphosphohydrolase 4: entpd4; U8 snoRNA-decapping enzyme: zgc:103759 (116315623).
ADP-ribose => D-Ribose 5-phosphate. ADP-ribose + H2O <=> AMP + D-Ribose 5-phosphate (R01054, EC 3.6.1.13, 3.6.1.53). Catalysed by manganese-dependent ADP-ribose/CDP-alcohol diphosphatase: adprm (116330879); ADP-ribose diphosphatase / 8-oxo-dGDP phosphatase / ADP-D-ribose pyrophosphorylase: nudt5 (116317027); ADP-ribose diphosphatase: nudt9 (116314563).
alpha-D-Ribose 1-phosphate <=> D-Ribose 5-phosphate (R01057, EC 5.4.2.2, 5.4.2.7). Catalysed by phosphoglucomutase: 116331998, pgm1 (116336355); phosphoglucomutase / phosphopentomutase: pgm2 (116311137).
P1,P4-Bis(5'-xanthosyl) tetraphosphate => XTP. P1,P4-Bis(5'-xanthosyl) tetraphosphate + H2O <=> XTP + Xanthosine 5'-phosphate (R02805, EC 3.6.1.17). Catalysed by bis(5'-nucleosidyl)-tetraphosphatase: nudt2.
XTP => Xanthosine 5'-phosphate. XTP + H2O <=> Xanthosine 5'-phosphate + Diphosphate (R02720, EC 3.6.1.66). Catalysed by XTP/dITP diphosphohydrolase: itpa.
dIDP <=> dITP. ATP + dIDP <=> ADP + dITP (R03530, EC 2.7.4.6). Catalysed by nucleoside-diphosphate kinase: 116311506, nme7, 116313564, nme6, nme3, nme4; adenylate/nucleoside-diphosphate kinase: ak9.
dITP => 2'-Deoxyinosine 5'-phosphate. dITP + H2O <=> 2'-Deoxyinosine 5'-phosphate + Diphosphate (R03531, EC 3.6.1.66). Catalysed by XTP/dITP diphosphohydrolase: itpa.
dIDP => 2'-Deoxyinosine 5'-phosphate. dIDP + H2O <=> 2'-Deoxyinosine 5'-phosphate + Orthophosphate (R10235, EC 3.6.1.64). Catalysed by U8 snoRNA-decapping enzyme: zgc:103759.
Sulfate => Adenylyl sulfate. ATP + Sulfate <=> Diphosphate + Adenylyl sulfate (R00529, EC 2.7.7.4). Catalysed by 3'-phosphoadenosine 5'-phosphosulfate synthase: papss1 (116330020), 116333796.
Adenylyl sulfate => 3'-Phosphoadenylyl sulfate. ATP + Adenylyl sulfate <=> ADP + 3'-Phosphoadenylyl sulfate (R00509, EC 2.7.1.25). Catalysed by 3'-phosphoadenosine 5'-phosphosulfate synthase: papss1, 116333796.

This pathway is Purine metabolism - Oreochromis aureus (blue tilapia).
KEGG pathway oau00230
Class: Metabolism > Nucleotide metabolism

## Modules complete in this genome
De novo purine biosynthesis, PRPP + glutamine => IMP (M00048)
Adenine ribonucleotide biosynthesis, IMP => ADP,ATP (M00049)
Guanine ribonucleotide biosynthesis, IMP => GDP,GTP (M00050)
Deoxyribonucleotide biosynthesis, ADP/GDP/CDP/UDP => dATP/dGTP/dCTP/dUTP (M00053)
PRPP biosynthesis, ribose-5P => PRPP (M00005)
Purine degradation, xanthine => urea (M00546)
Guanine ribonucleotide degradation, GMP => Urate (M00959)
Adenine ribonucleotide degradation, AMP => Urate (M00958)
